Organism: Oryza alta
Source: MapMan bin assignment (PLAZA 5.0)

Genes assigned to this bin (9):
GWHGAZTO017660, GWHGAZTO069324, GWHGAZTO032820, GWHGAZTO083302, GWHGAZTO054946, GWHGAZTO002513, GWHGAZTO081856, GWHGAZTO034397, GWHGAZTO081857

MapMan bin: Lipid metabolism > lipid degradation > fatty acid degradation > core beta-oxidation > multifunctional enzyme (MFP)
Identifier: 5.7.3.2.2
Parent bin: Lipid metabolism > lipid degradation > fatty acid degradation > core beta-oxidation
